Citric Acid Cycle in Thermincola ferriacetica Z 0001
Subsystem of EMBL GEMs Thermincola ferriacetica Z 0001, a genome-scale metabolic model of Thermincola ferriacetica Z 0001. It holds 7 reactions and 7 genes.
The model file names no subsystems; reactions are grouped by the subsystem or pathway that their identifiers have in BiGG, VMH, KEGG or MetaCyc, so a group may be only a fragment of its pathway.

reaction | equation | compartment | EC | gene rule | PMID
FUM: Fumarase | Fumarate + H2O ⇌ L-Malate | cytosol | 4.2.1.2 | WP_052216745.1 and WP_052216746.1 | -
MDH: Malate dehydrogenase | L-Malate + NAD+ ⇌ H+ + NADH + Oxaloacetate | cytosol | 1.1.1.37 | WP_052217987.1 or WP_052218482.1 | -
CS: Citrate synthase | Acetyl-CoA + H2O + Oxaloacetate → Citrate + CoA + H+ | cytosol | 2.3.3.3 | WP_083436820.1 | -
ACONT: Aconitase | Citrate ⇌ Isocitrate | cytosol | 4.2.1.3 | WP_052218840.1 | -
ACONTb: Aconitase (half-reaction B, Isocitrate hydro-lyase) | Cis-Aconitate + H2O ⇌ Isocitrate | cytosol | 4.2.1.3 | WP_052218840.1 | -
ICDHyr: Isocitrate dehydrogenase (NADP) | Isocitrate + NADP+ ⇌ 2-Oxoglutarate + CO2 + NADPH | cytosol | 1.1.1.42 | WP_052218902.1 | -
ACONTa: Aconitase (half-reaction A, Citrate hydro-lyase) | Citrate ⇌ Cis-Aconitate + H2O | cytosol | 4.2.1.3 | WP_052218840.1 | -